# Mismatch repair - Acidovorax carolinensis NA2
KEGG pathway acid03430
Organism: Acidovorax carolinensis NA2 (Prokaryotes > Bacteria > Betaproteobacteria > Acidovorax)
Derived from the reference map by orthology, which does not show that the pathway is active here.
Class: Genetic Information Processing > Replication and repair

DNA mismatch repair (MMR) is a highly conserved biological pathway that plays a key role in maintaining genomic stability. MMR corrects DNA mismatches generated during DNA replication, thereby preventing mutations from becoming permanent in dividing cells. MMR also suppresses homologous recombination and was recently shown to play a role in DNA damage signaling. Defects in MMR are associated with genome-wide instability, predisposition to certain types of cancer including HNPCC, resistance to certain chemotherapeutic agents, and abnormalities in meiosis and sterility in mammalian systems. The Escherichia coli MMR pathway has been extensively studied and is well characterized. In E. coli, the mismatch-activated MutS-MutL-ATP complex licenses MutH to incise the nearest unmethylated GATC sequence. UvrD and an exonuclease generate a gap. This gap is filled by pol III and DNA ligase. The GATC sites are then methylated by Dam. Several human MMR proteins have been identified based on their homology to E. coli MMR proteins. These include human homologs of MutS and MutL. Although E. coli MutS and MutL proteins are homodimers, human MutS and MutL homologs are heterodimers. The role of hemimethylated dGATC sites as a signal for strand discrimination is not conserved from E. coli to human. Human MMR is presumed to be nick-directed in vivo, and is thought to discriminate daughter and template strands using a strand-specific nick.

## Genes
* CBP33_05960: DNA mismatch repair protein MutS [K03555]
* CBP33_13235: DNA mismatch repair protein MutL [K03572]
* CBP33_14100: DNA helicase II [K03657; EC 5.6.2.4]
* CBP33_09200: exodeoxyribonuclease I [K01141; EC 3.1.11.1]
* CBP33_09430: exodeoxyribonuclease VII large subunit [K03601; EC 3.1.11.6]
* CBP33_05715: exodeoxyribonuclease VII small subunit [K03602; EC 3.1.11.6]
* CBP33_14390: single-stranded-DNA-specific exonuclease RecJ [K07462; EC 3.1.-.-]
* CBP33_18165: single-stranded DNA-binding protein [K03111]
* CBP33_09180: DNA polymerase III subunit alpha [K02337; EC 2.7.7.7]
* CBP33_00010: DNA polymerase III subunit beta [K02338; EC 2.7.7.7]
* CBP33_12265: DNA polymerase III subunit gamma/tau [K02343; EC 2.7.7.7]
* CBP33_17595: DNA polymerase III subunit delta [K02340; EC 2.7.7.7]
* CBP33_10995: DNA polymerase III subunit delta' [K02341; EC 2.7.7.7]
* CBP33_00060: DNA polymerase III subunit epsilon [K02342; EC 2.7.7.7]
* CBP33_10170: DNA polymerase III subunit epsilon [K02342; EC 2.7.7.7]
* CBP33_15700: DNA polymerase III subunit epsilon [K02342; EC 2.7.7.7]
* CBP33_09370: DNA polymerase III subunit chi [K02339; EC 2.7.7.7]
* ligA (CBP33_09555): DNA ligase (NAD(+)) LigA [K01972; EC 6.5.1.2]
* CBP33_05020: restriction endonuclease subunit M [K06223; EC 2.1.1.72]
